Pathway: Glycerophospholipid metabolism - Passer montanus (Eurasian tree sparrow)
KEGG pathway pmoa00564
Organism: Passer montanus (Eurasian tree sparrow) (Eukaryotes > Animals > Birds > Passeriformes)
Derived from the reference map by orthology, which does not show that the pathway is active here.
Class: Metabolism > Lipid metabolism

[Reactions]
- CDP-choline => Phosphatidylcholine. CDP-choline + 1,2-Diacyl-sn-glycerol <=> CMP + Phosphatidylcholine (R01321, EC 2.7.8.2). Catalysed by diacylglycerol cholinephosphotransferase: CHPT1 (120501548); choline/ethanolamine phosphotransferase: CEPT1 (120497289).
- CDP-ethanolamine => Phosphatidylethanolamine. CDP-ethanolamine + 1,2-Diacyl-sn-glycerol <=> CMP + Phosphatidylethanolamine (R02057, EC 2.7.8.1). Catalysed by choline/ethanolamine phosphotransferase: CEPT1.
- Phosphatidate => 1,2-Diacyl-sn-glycerol. Phosphatidate + H2O <=> 1,2-Diacyl-sn-glycerol + Orthophosphate (R02239, EC 3.1.3.4). Catalysed by phospholipid phosphatase: PLPP2 (120498104), PLPP1 (120502327), PLPP3 (120503176); phosphatidate phosphatase LPIN: LPIN2 (120500735), LPIN1 (120505272), LPIN3 (120511308); diacylglycerol diphosphate phosphatase / phosphatidate phosphatase: PLPP4 (120502128), PLPP5 (120505164).
- 1,2-Diacyl-sn-glycerol => Phosphatidate. ATP + 1,2-Diacyl-sn-glycerol <=> ADP + Phosphatidate (R02240, EC 2.7.1.107). Catalysed by diacylglycerol kinase (ATP): DGKZ (120500229), DGKD (120500944), DGKI (120501652), DGKB (120503742), DGKE (120505437), DGKH (120505757), 120511249, DGKK (120512690), DGKQ (120513590).
- sn-Glycerol 3-phosphate <=> Glycerone phosphate. sn-Glycerol 3-phosphate + NAD+ <=> Glycerone phosphate + NADH + H+ (R00842, EC 1.1.1.8). Catalysed by glycerol-3-phosphate dehydrogenase (NAD+): GPD1 (120500685), GPD1L (120500751), 120508458.
- Glycerone phosphate => Acylglycerone phosphate. Acyl-CoA + Glycerone phosphate <=> CoA + Acylglycerone phosphate (R01013, EC 2.3.1.42). Catalysed by glyceronephosphate O-acyltransferase: GNPAT (120501164).
- 1-Acyl-sn-glycerol 3-phosphate => Phosphatidate. Phosphatidate + CoA <=> 1-Acyl-sn-glycerol 3-phosphate + Acyl-CoA (R02241, EC 2.3.1.51). Catalysed by lysophosphatidate acyltransferase: AGPAT1 (120498395), AGPAT2 (120512362), 120513461; lysocardiolipin and lysophospholipid acyltransferase: LCLAT1 (120501287); lysophospholipid acyltransferase 1/2: MBOAT1 (120503573), MBOAT2 (120505299); lysophosphatidic acid acyltransferase / lysophosphatidylinositol acyltransferase: AGPAT4 (120506905), AGPAT3 (120511788); lysophosphatidiate acyltransferase: AGPAT5 (120502308).
- sn-Glycerol 3-phosphate <=> Glycerone phosphate. sn-Glycerol 3-phosphate + FAD <=> Glycerone phosphate + FADH2 (R00848, EC 1.1.5.3). Catalysed by glycerol-3-phosphate dehydrogenase: GPD2 (120497327).
- sn-Glycerol 3-phosphate => 1-Acyl-sn-glycerol 3-phosphate. sn-Glycerol 3-phosphate + Acyl-CoA <=> 1-Acyl-sn-glycerol 3-phosphate + CoA (R00851, EC 2.3.1.15). Catalysed by glycerol-3-phosphate O-acyltransferase 1/2: GPAM (120501985), GPAT2 (120505273); glycerol-3-phosphate O-acyltransferase 3/4: 120496053, 120496060, GPAT4 (120505358).
- CDP-glycerol => sn-Glycerol 3-phosphate. CDP-glycerol + H2O <=> CMP + sn-Glycerol 3-phosphate (R00855, EC 3.6.1.16). Catalysed by manganese-dependent ADP-ribose/CDP-alcohol diphosphatase: ADPRM (120498260).
- Phosphatidylethanolamine => Ethanolamine phosphate + 1,2-Diacyl-sn-glycerol. Phosphatidylethanolamine + H2O <=> 1,2-Diacyl-sn-glycerol + Ethanolamine phosphate (R02052, EC 3.1.4.62). Catalysed by ceramide phosphoethanolamine synthase / phosphatidylethanolamine phospholipase C: SAMD8 (120510954).
- 1-Acyl-sn-glycero-3-phosphoethanolamine => Phosphatidylethanolamine. Phosphatidylethanolamine + CoA <=> 1-Acyl-sn-glycero-3-phosphoethanolamine + Acyl-CoA (R04480, EC 2.3.1.23). Catalysed by lysophospholipid acyltransferase 1/2: MBOAT1, MBOAT2.
- Monolysocardiolipin => Cardiolipin. Acyl-CoA + Monolysocardiolipin <=> CoA + Cardiolipin (R09037, EC 2.3.1.-). Catalysed by lysocardiolipin and lysophospholipid acyltransferase: LCLAT1.
- 1-Acylglycerophosphoinositol => 1-Phosphatidyl-D-myo-inositol. Acyl-CoA + 1-Acylglycerophosphoinositol <=> CoA + 1-Phosphatidyl-D-myo-inositol (R09034, EC 2.3.1.-). Catalysed by lysocardiolipin and lysophospholipid acyltransferase: LCLAT1; lysophosphatidic acid acyltransferase / lysophosphatidylinositol acyltransferase: AGPAT4, AGPAT3.
- 1-Acyl-sn-glycero-3-phosphoserine => Phosphatidylserine. Acyl-CoA + 1-Acyl-sn-glycero-3-phosphoserine <=> CoA + Phosphatidylserine (R09035, EC 2.3.1.-). Catalysed by lysophospholipid acyltransferase 1/2: MBOAT1, MBOAT2.
- 1-Acyl-sn-glycero-3-phosphoglycerol => Phosphatidylglycerol. Acyl-CoA + 1-Acyl-sn-glycero-3-phosphoglycerol <=> CoA + Phosphatidylglycerol (R09036, EC 2.3.1.-). Catalysed by lysocardiolipin and lysophospholipid acyltransferase: LCLAT1.

[Compounds on the reference map, across all species]
Acyl-CoA; L-Serine; Acetaldehyde; sn-Glycerol 3-phosphate; Glycerone phosphate; Choline; Phosphatidylcholine; Ethanolamine; CDP-diacylglycerol; CDP-choline; Phosphatidylglycerol; Ethanolamine phosphate; Phosphatidylethanolamine; Phosphatidate; CDP-glycerol; CDP-ethanolamine; Choline phosphate; sn-Glycerol 1-phosphate; 1,2-Diacyl-sn-glycerol; sn-Glycero-3-phosphocholine; 1-Acyl-sn-glycerol 3-phosphate; 1-Phosphatidyl-D-myo-inositol; N-Methylethanolamine phosphate; sn-Glycero-3-phosphoethanolamine; Phosphatidyl-N-methylethanolamine; Acetylcholine; Phosphatidylserine; Acylglycerone phosphate; 1-Acylglycerophosphoinositol; L-Serine-phosphoethanolamine; Phosphatidylglycerophosphate; 2-Acyl-sn-glycerol 3-phosphate; 1-Acyl-sn-glycero-3-phosphocholine; 2-Acyl-sn-glycero-3-phosphocholine; Phosphatidyl-N-dimethylethanolamine; 1-Acyl-sn-glycero-3-phosphoethanolamine; 3-(O-Geranylgeranyl)-sn-glycerol 1-phosphate; 2,3-Bis-(O-geranylgeranyl)-sn-glycerol 1-phosphate; 2-Acyl-sn-glycero-3-phosphoethanolamine; 2-Acyl-sn-glycero-3-phosphoserine; Aminoacyl-phosphatidylglycerol; Cardiolipin; Triethanolamine; Diethanolamine; Phosphodimethylethanolamine; CDP-2,3-bis-(O-geranylgeranyl)-sn-glycerol; 1-Acyl-sn-glycero-3-phosphoserine; 1-Acyl-sn-glycero-3-phosphoglycerol; Monolysocardiolipin; Diacylglycerylhomoserine; Diacylglyceryl-N,N,N-trimethylhomoserine; 2,3-Bis-(O-geranylgeranyl)-sn-glycero-1-phospho-L-serine; 2,3-Bis-(O-phytanyl)-sn-glycerol 1-phosphate; Heptaprenylglyceryl phosphate; Heptaprenylglycerol; Diacetylheptaprenylglycerol

[Modules complete in this genome]
- Phosphatidylcholine (PC) biosynthesis, choline => PC (M00090)
- Phosphatidylcholine (PC) biosynthesis, PE => PC (M00091)
- Phosphatidylethanolamine (PE) biosynthesis, ethanolamine => PE (M00092)

[Related pathways]
- Glycolysis / Gluconeogenesis; Glycine, serine and threonine metabolism; Glycerolipid metabolism; Inositol phosphate metabolism; Glycosylphosphatidylinositol (GPI)-anchor biosynthesis; Ether lipid metabolism; Pyruvate metabolism
